L-leucine biosynthesis in Phocaeicola vulgatus CL09T03C04

Class: Amino-acid biosynthesis. Proteins placed by automatic annotation (unreviewed entries).

Sub-pathway: L-leucine from 3-methyl-2-oxobutanoate
Step 1 of 4: 2-isopropylmalate synthase (EC 2.3.3.13). Genes: leuA (HMPREF1058_00991, I9A383)
  3-methyl-2-oxobutanoate + acetyl-CoA + H2O = (2S)-2-isopropylmalate + CoA + H(+) [RHEA:21524]
Step 2 of 4: 3-isopropylmalate dehydratase (EC 4.2.1.33). Genes: leuC (HMPREF1058_00990, I9J6V2), HMPREF1058_00989 (I9UIU7)
  (2R,3S)-3-isopropylmalate = (2S)-2-isopropylmalate [RHEA:32287]
Step 3 of 4: 3-isopropylmalate dehydrogenase (EC 1.1.1.85). Genes: leuB (HMPREF1058_00987, I9UHZ4)
  (2R,3S)-3-isopropylmalate + NAD(+) = 4-methyl-2-oxopentanoate + CO2 + NADH [RHEA:32271]
Step 4 of 4: branched-chain-amino-acid transaminase (EC 2.6.1.42). Genes: HMPREF1058_03584 (I8ZF21)
  L-isoleucine + 2-oxoglutarate = (S)-3-methyl-2-oxopentanoate + L-glutamate [RHEA:24801]
  L-valine + 2-oxoglutarate = 3-methyl-2-oxobutanoate + L-glutamate [RHEA:24813]
  L-leucine + 2-oxoglutarate = 4-methyl-2-oxopentanoate + L-glutamate [RHEA:18321]
